Escherichia coli NCTC9107

Carbohydrate-active enzymes of this genome, by CAZy family (locus or protein name [GenBank protein]).
Taxonomy ID: 562
Lineage: cellular organisms; Bacteria; Pseudomonadati; Pseudomonadota; Gammaproteobacteria; Enterobacterales; Enterobacteriaceae; Escherichia
Glycoside Hydrolases (GH) in 49 proteins; GlycosylTransferases (GT) in 52 proteins; Carbohydrate Esterases (CE) in 6 proteins; Carbohydrate-Binding Modules (CBM) in 9 proteins

GH1 (5): NCTC9107_01103 (Ascb_3) (fragment) [VED24914.1]; NCTC9107_04696 (Bglh_1) [VED30553.1]; NCTC9107_00945 (BglA) [VED24765.1]; NCTC9107_01101 (Ascb_1) (fragment) [VED24912.1]; NCTC9107_01102 (Ascb_2) (fragment) [VED24913.1]
GH2 (3): NCTC9107_03635 (LacZ) [VED29142.1]; NCTC9107_00701 (EbgA) [VED24530.1]; NCTC9107_02212 (UidA) [VED26533.1]
GH3 (2): NCTC9107_02803 (NagZ) [VED27636.1]; NCTC9107_01658 (BglX) [VED25546.1]
GH4 (4): NCTC9107_04264 (MelA) [VED30169.1]; NCTC9107_02088 (CelF) [VED26304.1]; NCTC9107_00022 (AglB) (fragment) [VED23880.1]; NCTC9107_00023 (YsdC) (fragment) [VED23881.1]
GH8 (2): NCTC9107_00197 (Yhjm_2) (fragment) [VED24047.1]; NCTC9107_00196 (Yhjm_1) (fragment) [VED24046.1]
GH13 (4): NCTC9107_01887 (AmyA) [VED25920.1]; NCTC9107_04136 (TreC) [VED30034.1]; NCTC9107_02544 (GtfA) (fragment) [VED27158.1]; NCTC9107_00150 (MalS) [VED24005.1]
GH23 (4): NCTC9107_00881 (MltC) [VED24703.1]; NCTC9107_02739 (EmtA) [VED27510.1]; NCTC9107_03982 (SlT) [VED29743.1]; NCTC9107_01231 (MltF) [VED25026.1]
GH23+CBM50+CBM50 (1): NCTC9107_03754 (MltD) [VED29352.1]
GH24 (3): NCTC9107_02639 (19) [VED27330.1]; NCTC9107_03182 [VED28331.1]; NCTC9107_02287 [VED26674.1]
GH25 (1): NCTC9107_01691 (YegX) [VED25607.1]
GH31 (2): NCTC9107_04527 (Yici_2) [VED30407.1]; NCTC9107_00055 (Yici_1) [VED23911.1]
GH37 (2): NCTC9107_02735 (TreA) [VED27502.1]; NCTC9107_00209 (TreF) [VED24059.1]
GH38 (1): NCTC9107_03261 (MngB) [VED28466.1]
GH63 (1): NCTC9107_00697 (YgjK) [VED24526.1]
GH73 (1): NCTC9107_02830 (FlgJ) [VED27685.1]
GH77 (1): NCTC9107_00351 (MalQ) [VED24198.1]
GH102 (1): NCTC9107_01006 (MltA) [VED24820.1]
GH103 (1): NCTC9107_01118 (MltB) [VED24929.1]
GH127 (1): NCTC9107_00135 (Ybl149) [VED23990.1]
GH186 (2): NCTC9107_02862 (MdoG) [VED27749.1]; NCTC9107_02470 (MdoD) [VED27023.1]
GHnc (2): NCTC9107_00151 (BaX) [VED24006.1]; NCTC9107_02813 (YceG) [VED27655.1]
GT2 (14): NCTC9107_01767 [VED25724.1]; NCTC9107_02890 (PgaC) [VED27802.1]; NCTC9107_01764 (SpsA) [VED25720.1]; NCTC9107_01763 (Hyad_3) [VED25719.1]; NCTC9107_00828 (fragment) [VED24652.1]; NCTC9107_01740 (WcaE) [VED25691.1]; NCTC9107_01531 (YfbF) [VED25313.1]; NCTC9107_00194 (BcsA) [VED24044.1]; NCTC9107_00827 (fragment) [VED24651.1]; NCTC9107_03620 (IcaA) [VED29112.1]; NCTC9107_00832 (WbbL) (fragment) [VED24656.1]; NCTC9107_01736 (WcaA) [VED25686.1]; NCTC9107_00097 (Hyad_1) [VED23952.1]; NCTC9107_02861 (ModH) [VED27747.1]
GT2+GT2 (2): NCTC9107_00829 (fragment) [VED24653.1]; NCTC9107_00820 (Hyad_2) [VED24644.1]
GT4 (6): NCTC9107_01766 (fragment) [VED25722.1]; NCTC9107_00084 (RfaB) [VED23939.1]; NCTC9107_01745 (WcaI) [VED25698.1]; NCTC9107_01752 (WcaL) [VED25706.1]; NCTC9107_00081 (RfaG) [VED23936.1]; NCTC9107_01765 (fragment) [VED25721.1]
GT5 (1): NCTC9107_00338 (GlgA) [VED24185.1]
GT8 (2): NCTC9107_00086 (RfaJ) [VED23941.1]; NCTC9107_00085 (RfaI) [VED23940.1]
GT9 (4): NCTC9107_00091 (RfaC) [VED23946.1]; NCTC9107_00080 (RfaQ) [VED23935.1]; NCTC9107_00092 (RfaF) [VED23947.1]; NCTC9107_00089 (WaaU) [VED23944.1]
GT19 (1): NCTC9107_03787 (LpxB) [VED29404.1]
GT20 (2): NCTC9107_01918 (Otsa_1) (fragment) [VED25982.1]; NCTC9107_01919 (Otsa_2) (fragment) [VED25983.1]
GT26 (1): NCTC9107_04621 (RffM) [VED30486.1]
GT28 (1): NCTC9107_03882 (MurG) [VED29570.1]
GT30 (1): NCTC9107_00078 (KdtA) [VED23934.1]
GT35 (2): NCTC9107_00339 (GlgP) [VED24186.1]; NCTC9107_00350 (MalP) [VED24197.1]
GT51 (4): NCTC9107_03821 (MrcB) [VED29470.1]; NCTC9107_01276 (PbpC) [VED25066.1]; NCTC9107_00372 (MrcA) [VED24219.1]; NCTC9107_00567 (MtgA) [VED24404.1]
GT56 (1): NCTC9107_04623 (RffT) (fragment) [VED30488.1]
GT73 (1): NCTC9107_00088 (RfaZ) [VED23943.1]
GT83 (1): NCTC9107_01528 (ArnT) [VED25310.1]
GT107+GT107 (1): NCTC9107_00839 (fragment) [VED24663.1]
GT119 (2): NCTC9107_03359 (MrdB) [VED28634.1]; NCTC9107_03883 (FtsW) [VED29572.1]
GT120 (1): NCTC9107_04622 (WecF) [VED30487.1]
GT121 (1): NCTC9107_00090 (RfaL) (fragment) [VED23945.1]
GTnc (3): NCTC9107_00821 [VED24645.1]; NCTC9107_00833 [VED24657.1]; NCTC9107_01738 (WcaC) [VED25689.1]
CE4+GH153 (1): NCTC9107_02889 (PgaB) [VED27800.1]
CE8 (1): NCTC9107_03220 (YbhC) [VED28402.1]
CE9 (2): NCTC9107_03320 (NagA) [VED28584.1]; NCTC9107_00643 (AgaA) [VED24474.1]
CE11 (1): NCTC9107_03876 (LpxC) [VED29558.1]
CEnc (1): NCTC9107_04054 (YjhS) [VED29880.1]
CBM5+CBM5+CBM5+CBM5+CBM5+GH18 (1): NCTC9107_00433 (ChiA) [VED24280.1]
CBM34+GH13 (1): NCTC9107_03581 (MalZ) [VED29050.1]
CBM48+GH13 (2): NCTC9107_00335 (GlgB) [VED24182.1]; NCTC9107_00336 (GlgX) [VED24183.1]
CBM50 (4): NCTC9107_01155 (YgaU) [VED24959.1]; NCTC9107_01074 (NlpD) [VED24885.1]; NCTC9107_00966 (YgeR) [VED24786.1]; NCTC9107_01958 (Lytm_2) [VED26054.1]